A KEGG organism pathway
Organism: Poecilia mexicana (shortfin molly) (Eukaryotes > Animals > Fishes > other Teleostei)
Projected from a reference pathway through KEGG orthologs, so not all of it need apply to this organism.

Reactions:
  Capecitabine (JAN/USP/INN) => 5'-Deoxy-5-fluorocytidine. Capecitabine + H2O <=> 5'-Deoxy-5-fluorocytidine + 1-Pentanol + CO2 (R08220, EC 3.1.1.1). Catalysed by carboxylesterase 2: ces2b (106927557).
  Doxifluridine (JP19/INN) => Fluorouracil (JP19/USP/INN). 5'-Deoxy-5-fluorouridine + Orthophosphate <=> 5-FU + 5-Deoxyribose-1-phosphate (R08222, EC 2.4.2.4). Catalysed by thymidine phosphorylase: tymp (106917310).
  Fluorouracil (JP19/USP/INN) => 5,6-Dihydro-5-fluorouracil. 5-FU + NADPH + H+ <=> 5,6-Dihydro-5-fluorouracil + NADP+ (R08226, EC 1.3.1.2). Catalysed by dihydropyrimidine dehydrogenase (NADP+): dpydb (106917803).
  5,6-Dihydro-5-fluorouracil => alpha-Fluoro-beta-ureidopropionic acid. 5,6-Dihydro-5-fluorouracil + H2O <=> alpha-Fluoro-beta-ureidopropionic acid (R08227, EC 3.5.2.2). Catalysed by dihydropyrimidinase: dpys (106919942).
  alpha-Fluoro-beta-ureidopropionic acid => alpha-Fluoro-beta-alanine. alpha-Fluoro-beta-ureidopropionic acid + H2O <=> alpha-Fluoro-beta-alanine + CO2 + Ammonia (R08228, EC 3.5.1.6). Catalysed by beta-ureidopropionase: upb1 (106930510).
  Fluorouracil (JP19/USP/INN) <=> 5-Fluorouridine. 5-FU + alpha-D-Ribose 1-phosphate <=> 5-Fluorouridine + Orthophosphate (R08229, EC 2.4.2.3). Catalysed by uridine phosphorylase: upp1 (106906612), upp2 (106923750).
  5-Fluorouridine => 5-Fluorouridine monophosphate. 5-Fluorouridine + ATP <=> 5-Fluorouridine monophosphate + ADP (R08232, EC 2.7.1.48). Catalysed by uridine kinase: uckl1a (106915909), 106917234, uck2a (106928212), uck1 (106923847), uckl1b (106924578), uck2b (106930839).
  5-Fluorouridine monophosphate => 5-Fluorouridine diphosphate. ATP + 5-Fluorouridine monophosphate <=> ADP + 5-Fluorouridine diphosphate (R11891, EC 2.7.4.14). Catalysed by UMP-CMP kinase: cmpk1 (106929850).
  5-Fluorouridine diphosphate => 5-Fluorodeoxyuridine diphosphate. 5-Fluorodeoxyuridine diphosphate + Thioredoxin disulfide + H2O <=> 5-Fluorouridine diphosphate + Thioredoxin (R11893, EC 1.17.4.1). Catalysed by ribonucleoside-diphosphate reductase subunit M1: 106920178, 106922180; ribonucleoside-diphosphate reductase subunit M2: rrm2b (106914452), rrm2 (106925336).
  5-Fluorodeoxyuridine diphosphate => 5-Fluorodeoxyuridine triphosphate. ATP + 5-Fluorodeoxyuridine diphosphate <=> ADP + 5-Fluorodeoxyuridine triphosphate (R11895, EC 2.7.4.6). Catalysed by nucleoside-diphosphate kinase: nme6 (106920018), nme7 (106914739), nme3 (106907055), 106918744, 106927218, nme3 (106934113), nme4 (106931198).
  5-Fluorodeoxyuridine triphosphate => 5-Fluorodeoxyuridine monophosphate. 5-Fluorodeoxyuridine triphosphate + H2O <=> 5-Fluorodeoxyuridine monophosphate + Diphosphate (R11896, EC 3.6.1.23). Catalysed by dUTP diphosphatase: dut (106903743).
  5-Fluorodeoxyuridine monophosphate => 5-Fluorodeoxyuridine diphosphate. ATP + 5-Fluorodeoxyuridine monophosphate <=> ADP + 5-Fluorodeoxyuridine diphosphate (R11892, EC 2.7.4.14). Catalysed by UMP-CMP kinase: cmpk1.
  5-Fluorouridine diphosphate => 5-Fluorouridine triphosphate. ATP + 5-Fluorouridine diphosphate <=> ADP + 5-Fluorouridine triphosphate (R11894, EC 2.7.4.6). Catalysed by nucleoside-diphosphate kinase: nme6, nme7, nme3, 106918744, 106927218, nme4.
  Fluorouracil (JP19/USP/INN) <=> Floxuridine (USP/INN). 5-FU + 2-Deoxy-D-ribose 1-phosphate <=> 5-Fluorodeoxyuridine + Orthophosphate (R08230, EC 2.4.2.4). Catalysed by thymidine phosphorylase: tymp.
  Floxuridine (USP/INN) => 5-Fluorodeoxyuridine monophosphate. 5-Fluorodeoxyuridine + ATP <=> 5-Fluorodeoxyuridine monophosphate + ADP (R08233, EC 2.7.1.21). Catalysed by thymidine kinase: tk2 (106920216), tk1 (106917538).
  Fluorouracil (JP19/USP/INN) => 5-Fluorouridine monophosphate. 5-FU + 5-Phospho-alpha-D-ribose 1-diphosphate <=> 5-Fluorouridine monophosphate + Diphosphate (R08231, EC 2.4.2.10). Catalysed by uridine monophosphate synthetase: umps (106917214).
  Mercaptopurine (INN) => 6-Thiourate. 6-Mercaptopurine + 2 H2O + 2 Oxygen <=> 6-Thiourate + 2 Hydrogen peroxide (R08235, EC 1.17.3.2). Catalysed by xanthine dehydrogenase/oxidase: xdh (106910105).
  Mercaptopurine (INN) => 6-Methylmercaptopurine. 6-Mercaptopurine + S-Adenosyl-L-methionine <=> 6-Methylmercaptopurine + S-Adenosyl-L-homocysteine (R08236, EC 2.1.1.67). Catalysed by thiopurine S-methyltransferase: tpmt (106927634).
  6-Methylmercaptopurine => 6-Methylthiopurine 5'-monophosphate ribonucleotide. 6-Methylmercaptopurine + 5-Phospho-alpha-D-ribose 1-diphosphate <=> 6-Methylthiopurine 5'-monophosphate ribonucleotide + Diphosphate (R08238, EC 2.4.2.8). Catalysed by hypoxanthine phosphoribosyltransferase: hprt1 (106917721), hprt1l (106926598).
  Mercaptopurine (INN) => 6-Thioinosine-5'-monophosphate. 6-Mercaptopurine + 5-Phospho-alpha-D-ribose 1-diphosphate <=> 6-Thioinosine-5'-monophosphate + Diphosphate (R08237, EC 2.4.2.8). Catalysed by hypoxanthine phosphoribosyltransferase: hprt1, hprt1l.
  6-Thioinosine-5'-monophosphate => 6-Methylthiopurine 5'-monophosphate ribonucleotide. 6-Thioinosine-5'-monophosphate + S-Adenosyl-L-methionine <=> 6-Methylthiopurine 5'-monophosphate ribonucleotide + S-Adenosyl-L-homocysteine (R08239, EC 2.1.1.67). Catalysed by thiopurine S-methyltransferase: tpmt.
  6-Thioinosine-5'-monophosphate => 6-Thioxanthine 5'-monophosphate. 6-Thioinosine-5'-monophosphate + NAD+ + H2O <=> 6-Thioxanthine 5'-monophosphate + NADH + H+ (R08240, EC 1.1.1.205). Catalysed by IMP dehydrogenase: impdh1a (106906359), impdh1b (106918883), impdh2 (106933523).
  6-Thioxanthine 5'-monophosphate => 6-Thioguanosine monophosphate. 6-Thioxanthine 5'-monophosphate + ATP + L-Glutamine + H2O <=> 6-Thioguanosine monophosphate + AMP + Diphosphate + L-Glutamate (R08244, EC 6.3.5.2). Catalysed by GMP synthase (glutamine-hydrolysing): gmps (106928682).
  6-Thioguanosine monophosphate => 6-Methylthioguanosine monophosphate. 6-Thioguanosine monophosphate + S-Adenosyl-L-methionine <=> 6-Methylthioguanosine monophosphate + S-Adenosyl-L-homocysteine (R08246, EC 2.1.1.67). Catalysed by thiopurine S-methyltransferase: tpmt.
  6-Mercaptopurine ribonucleoside triphosphate => 6-Thioinosine-5'-monophosphate. 6-Mercaptopurine ribonucleoside triphosphate + H2O <=> 6-Thioinosine-5'-monophosphate + Diphosphate (R08243, EC 3.6.1.66). Catalysed by XTP/dITP diphosphohydrolase: itpa (106921007).
  Tioguanine (INN) => 6-Thioguanosine monophosphate. Thioguanine + 5-Phospho-alpha-D-ribose 1-diphosphate <=> 6-Thioguanosine monophosphate + Diphosphate (R08245, EC 2.4.2.8). Catalysed by hypoxanthine phosphoribosyltransferase: hprt1, hprt1l.
  Isoniazid (JP19/USP/INN) => N-Acetylisoniazid. Acetyl-CoA + Isoniazid <=> CoA + N-Acetylisoniazid (R08248, EC 2.3.1.5). Catalysed by arylamine N-acetyltransferase: nat1 (106927342).
  Acetylhydrazine => N,N'-Diacetylhydrazine. Acetyl-CoA + Acetylhydrazine <=> CoA + N,N'-Diacetylhydrazine (R08250, EC 2.3.1.5). Catalysed by arylamine N-acetyltransferase: nat1.
  Hydrazine => Acetylhydrazine. Acetyl-CoA + Hydrazine <=> CoA + Acetylhydrazine (R11902, EC 2.3.1.5). Catalysed by arylamine N-acetyltransferase: nat1.
  Hepatotoxins => R-S-Glutathione. Hepatotoxins + Glutathione <=> R-S-Glutathione (R11905, EC 2.5.1.18). Catalysed by glutathione S-transferase: mgst2 (106912438), gsta.1 (106914796), 106907371, 106907374, 106907378, 106908119, 106908120, gstt1b (106916298), gstt2 (106910153), mgst3b (106918210), 106918524, 106918525, mgst1 (106926861), mgst3a (106922836), 106923139, 106923141, 106923142, 106923143, 106923144, 106923145.
  Irinotecan (INN) => SN-38. Irinotecan + H2O <=> SN-38 + 1,4'-Bipiperidine-1'-carboxylic acid (R08255, EC 3.1.1.1). Catalysed by carboxylesterase 2: ces2b.
  SN-38 => SN38 glucuronide. SN-38 + UDP-glucuronate <=> SN38 glucuronide + UDP (R08259, EC 2.4.1.17). Catalysed by glucuronosyltransferase: 106904862, 106915931, 106915932, 106932353, 106932645, 106933535, 106922147, 106922148, 106922669, 106922670, ugt2b3 (106922672), 106929663, 106931022, 106931023, 106931024.
  SN38 glucuronide => SN-38. SN38 glucuronide + H2O <=> SN-38 + D-Glucuronate (R08260, EC 3.2.1.31). Catalysed by beta-glucuronidase: gusb (106911592).
  NPC => SN-38. NPC + H2O <=> SN-38 + 4-Amino-1-piperidinecarboxylic acid (R08258, EC 3.1.1.1). Catalysed by carboxylesterase 2: ces2b.

Compounds on the reference map, across all species:
NAD+; NADP+; R-S-Glutathione; 6-Mercaptopurine; 5-Fluorodeoxyuridine monophosphate; 6-Thioinosine-5'-monophosphate; Hydrazine; Fluoroacetate; Azathioprine; Isoniazid; Isonicotinic acid; Acetylhydrazine; N-Acetylisoniazid; Thioguanine; 5-FU; SN-38; SN38 glucuronide; 5-Fluorodeoxyuridine; Capecitabine; Tegafur; 5'-Deoxy-5-fluorouridine; Carmofur; APC; NPC; 6-Thiourate; 6-Methylmercaptopurine; 6-Methylthiopurine 5'-monophosphate ribonucleotide; 6-Mercaptopurine ribonucleoside 5'-diphosphate; 6-Mercaptopurine ribonucleoside triphosphate; 6-Thioxanthine 5'-monophosphate; 6-Thioguanosine monophosphate; 6-Methylthioguanosine monophosphate; 1-Methyl-4-nitroimidazole; N,N'-Diacetylhydrazine; Isonicotinylglycine; Isoniazid pyruvate; Isoniazid alpha-ketoglutaric acid; 5,6-Dihydro-5-fluorouracil; alpha-Fluoro-beta-ureidopropionic acid; alpha-Fluoro-beta-alanine; 5-Fluorouridine; 5-Fluorouridine monophosphate; 5'-Deoxy-5-fluorocytidine; Irinotecan; 5-Fluorouridine diphosphate; 5-Fluorouridine triphosphate; 5-Fluorodeoxyuridine diphosphate; 5-Fluorodeoxyuridine triphosphate; Isonicotinoyl radical; Hepatotoxins; Isonicotinoyl-NAD adduct; Isonicotinoyl-NADP adduct

The pathway described above: Drug metabolism - other enzymes - Poecilia mexicana (shortfin molly)
KEGG pathway pmei00983
Class: Metabolism > Xenobiotics biodegradation and metabolism
